alpha-Linolenic acid metabolism - Planococcus shixiaomingii
KEGG pathway pshx00592
Organism: Planococcus shixiaomingii (Prokaryotes > Bacteria > Bacilli > Planococcus)
Projected from a reference pathway through KEGG orthologs, so not all of it need apply to this organism.
Only part of this genome's gene assignments is listed here.
Class: Metabolism > Lipid metabolism

[Reactions]
  3-Oxo-OPC8-CoA => OPC6-CoA. OPC6-CoA + Acetyl-CoA <=> CoA + 3-Oxo-OPC8-CoA (R07891, EC 2.3.1.16). Catalysed by acetyl-CoA acyltransferase: QWY21_02415, QWY21_06425.
  3-Oxo-OPC6-CoA => OPC4-CoA. OPC4-CoA + Acetyl-CoA <=> CoA + 3-Oxo-OPC6-CoA (R07895, EC 2.3.1.16). Catalysed by acetyl-CoA acyltransferase: QWY21_02415, QWY21_06425.
  3-Oxo-OPC4-CoA => (+)-7-Isojasmonic acid CoA. (+)-7-Isojasmonic acid CoA + Acetyl-CoA <=> CoA + 3-Oxo-OPC4-CoA (R07899, EC 2.3.1.16). Catalysed by acetyl-CoA acyltransferase: QWY21_02415, QWY21_06425.
